MapMan bin: Phytohormone action > cytokinin > perception and signal transduction > A-type ARR response negative regulator
Species: Salvia bowleyana
Database: MapMan bin assignment (PLAZA 5.0)
Identifier: 11.4.2.5
Parent bin: Phytohormone action > cytokinin > perception and signal transduction

Genes assigned to this bin (10):
SalBow1G1011, SalBow1G8014, SalBow2G0894, SalBow2G1449, SalBow5G1278, SalBow5G1514, SalBow5G2264, SalBow5G3354, SalBow6G1000, SalBow6G6005
